Pathway: Bacterial chemotaxis - Borreliella carolinensis
KEGG pathway bcaz02030
Organism: Borreliella carolinensis (Prokaryotes > Bacteria > Spirochaetota > Borreliella)
Derived from the reference map by orthology, which does not show that the pathway is active here.
Class: Cellular Processes > Cell motility

Chemotaxis is the process by which cells sense chemical gradients in their environment and then move towards more favorable conditions. In chemotaxis, events at the receptors control autophosphorylation of the CheA histidine kinase, and the phosphohistidine is the substrate for the response regulator CheY, which catalyzes the transfer of the phosphoryl group to a conserved aspartate. The resulting CheY-P can interact with the switch mechanism in the motor. This interaction causes a change in behavior, such as in direction or speed of rotation of flagella.

Interactions and regulation (reference wiring, genes placed by orthology)
- Key: -> activation, -| inhibition, => induced expression, =| repressed expression, --- binding, -+- dissociation, ..> indirect effect, -/- lost interaction, ... state change.
- QIA18_03120 [cheA]/QIA18_03670 [cheA] -> QIA18_03040 [cheY]/QIA18_03135 [cheY]/QIA18_03685 [cheY]; cheB/QIA18_03125 [cheB] (phosphorylation)
- cheB/QIA18_03125 [cheB] -> QIA18_03180 [mcp] group (QIA18_03180 [mcp], QIA18_03270 [mcp], QIA18_03275 [mcp], QIA18_03725 [mcp], QIA18_03730 [mcp]) (demethylation, inhibition)
- QIA18_03180 [mcp] group -> the complex of QIA18_01855 [cheW]/QIA18_03110 [cheW]/QIA18_03675 [cheW] + QIA18_03120 [cheA]/QIA18_03670 [cheA]
- QIA18_03040 [cheY]/QIA18_03135 [cheY]/QIA18_03685 [cheY] ..> the complex of fliN + fliM + fliG/QIA18_01410 [fliG]
- the complex of fliN + fliM + fliG/QIA18_01410 [fliG] ..> the complex of QIA18_01705 [motA] + motB
- cheD -> QIA18_03180 [mcp] group
- QIA18_00515 [cheR]/QIA18_02345 [cheR] -> QIA18_03180 [mcp] group (methylation, inhibition)
- QIA18_03680 [cheX] -| QIA18_03040 [cheY]/QIA18_03135 [cheY]/QIA18_03685 [cheY] (dephosphorylation)
- fliN -| QIA18_03040 [cheY]/QIA18_03135 [cheY]/QIA18_03685 [cheY] (dephosphorylation)

Genes
- QIA18_03180: methyl-accepting chemotaxis protein [K03406]
- QIA18_03270: methyl-accepting chemotaxis protein [K03406]
- QIA18_03275: methyl-accepting chemotaxis protein [K03406]
- QIA18_03725: methyl-accepting chemotaxis protein [K03406]
- QIA18_03730: methyl-accepting chemotaxis protein [K03406]
- QIA18_03120: chemotaxis protein CheA [K03407; EC 2.7.13.3]
- QIA18_03670: chemotaxis protein CheW [K03407; EC 2.7.13.3]
- QIA18_01855: chemotaxis protein CheW [K03408]
- QIA18_03110: chemotaxis protein CheW [K03408]
- QIA18_03675: CheR family methyltransferase [K03408]
- QIA18_03040: response regulator [K03413]
- QIA18_03135: response regulator [K03413]
- QIA18_03685: response regulator [K03413]
- QIA18_03680: chemotaxis protein CheX [K03409]
- cheB (QIA18_02350): chemotaxis-specific protein-glutamate methyltransferase CheB [K03412; EC 3.1.1.61, 3.5.1.44]
- QIA18_03125: CheB methylesterase domain-containing protein [K03412; EC 3.1.1.61, 3.5.1.44]
- cheD (QIA18_03320): chemoreceptor glutamine deamidase CheD [K03411; EC 3.5.1.44]
- QIA18_00515: protein-glutamate O-methyltransferase [K00575; EC 2.1.1.80]
- QIA18_02345: protein-glutamate O-methyltransferase [K00575; EC 2.1.1.80]
- QIA18_01410: flagellar motor switch protein FliG [K02410]
- fliG (QIA18_01750): flagellar motor switch protein FliG [K02410]
- fliM (QIA18_01690): flagellar motor switch protein FliM [K02416]
- fliN (QIA18_01685): flagellar motor switch protein FliN [K02417]
- QIA18_01705: motility protein A [K02556]
- motB (QIA18_01700): flagellar motor protein MotB [K02557]
